Tricarboxylic acid cycle in Erysipelothrix inopinata

Class: Carbohydrate metabolism. Proteins placed by automatic annotation (unreviewed entries).

Sub-pathway: (S)-malate from fumarate
Step 1 of 1: fumarate hydratase (EC 4.2.1.2). Genes: fumC (H9L01_03295, A0A7G9S0N3)
  (S)-malate = fumarate + H2O [RHEA:12460]
